EMBL GEMs Polymorphum gilvum SL003B 26A1: Fructose and mannose metabolism
Organism: Polymorphum gilvum SL003B 26A1
3 reactions and 3 genes.
The model file names no subsystems; reactions are grouped by the subsystem or pathway that their identifiers have in BiGG, VMH, KEGG or MetaCyc, so a group may be only a fragment of its pathway.

reaction | equation | compartment | EC | gene rule | PMID
D Fructose 1 phosphate D glyceraldehyde 3 phosphate lyase | D-Fructose 1-phosphate ⇌ Dihydroxyacetone phosphate + D-Glyceraldehyde | cytosol | 4.1.2.13 | WP_013651736.1 | -
Mannose 1 phosphate guanylyltransferase | GTP + H+ + D-Mannose 1-phosphate → GDP-D-mannose + Diphosphate | cytosol | 2.7.7.13 | WP_013654913.1 | -
D sorbitol dehydrogenase  D fructose producing | NAD+ + D-Sorbitol → D-Fructose + H+ + NADH | cytosol | 1.1.1.15 | WP_013651114.1 | -